Amino acid metabolism > degradation > arginine > urease accessory protein activities > urease accessory protein (ureG)
Carica papaya, MapMan bin assignment (PLAZA 5.0)

Identifier: 4.2.1.3.3
Parent bin: Amino acid metabolism > degradation > arginine > urease accessory protein activities

Genes assigned to this bin (1):
- Cpa.g.sc166.24
